Mismatch repair - Shewanella woodyi
KEGG pathway swd03430
Organism: Shewanella woodyi (Prokaryotes > Bacteria > other Gammaproteobacteria > Shewanella)
Genes are placed on KEGG's reference pathway by orthology. The organism may not use every step.
Class: Genetic Information Processing > Replication and repair

Genes:
Swoo_3341: DNA mismatch repair protein MutS [K03555]
Swoo_4172: DNA mismatch repair protein MutL [K03572]
Swoo_1226: DNA mismatch repair endonuclease mutH [K03573]
Swoo_4498: DNA helicase II [K03657; EC 5.6.2.4]
Swoo_0596: conserved hypothetical protein [K03657; EC 5.6.2.4]
Swoo_2049: Exodeoxyribonuclease I [K01141; EC 3.1.11.1]
Swoo_1558: exodeoxyribonuclease VII, large subunit [K03601; EC 3.1.11.6]
Swoo_3476: exodeoxyribonuclease VII, small subunit [K03602; EC 3.1.11.6]
Swoo_0897: single-stranded-DNA-specific exonuclease RecJ [K07462; EC 3.1.-.-]
Swoo_0640: single-strand binding protein [K03111]
Swoo_3266: DNA polymerase III, alpha subunit [K02337; EC 2.7.7.7]
Swoo_0002: DNA polymerase III, beta subunit [K02338; EC 2.7.7.7]
Swoo_1793: DNA polymerase III, subunits gamma and tau [K02343; EC 2.7.7.7]
Swoo_3704: DNA polymerase III, delta subunit [K02340; EC 2.7.7.7]
Swoo_1983: DNA polymerase III, delta prime subunit [K02341; EC 2.7.7.7]
Swoo_2607: DNA polymerase III, epsilon subunit [K02342; EC 2.7.7.7]
Swoo_2197: DNA polymerase III, epsilon subunit [K02342; EC 2.7.7.7]
Swoo_2834: Exonuclease RNase T and DNA polymerase III [K02342; EC 2.7.7.7]
Swoo_1060: DNA polymerase III chi subunit HolC [K02339; EC 2.7.7.7]
Swoo_2847: DNA ligase, NAD-dependent [K01972; EC 6.5.1.2]
Swoo_0343: DNA adenine methylase [K06223; EC 2.1.1.72]
